Cobalamin transport and metabolism - Candidatus Lokiarchaeum ossiferum
KEGG pathway lob04980
Organism: Candidatus Lokiarchaeum ossiferum (Prokaryotes > Archaea > Promethearchaeota > Lokiarchaeum)
The steps and any description are KEGG's general ones. This genome's genes are matched to them by orthology.
Class: Organismal Systems > Digestive system

Interactions and regulation (reference wiring, genes placed by orthology):
* NEF87_002018 [MMAB] activates Cob(II)alamin by binding.
* Cobamide coenzyme binds NEF87_005036 [MMAA].

Genes:
* NEF87_002018: hypothetical protein [K00798; EC 2.5.1.17]
* NEF87_005036: Fused isobutyryl-CoA mutase [K07588; EC 3.6.5.-]
